One subsystem of EMBL GEMs Niabella soli DSM 19437 JS13 8 DSM 19437, a genome-scale metabolic model of Niabella soli DSM 19437 JS13 8 DSM 19437: 16 reactions and 7 genes.
The model file names no subsystems; reactions are grouped by the subsystem or pathway that their identifiers have in BiGG, VMH, KEGG or MetaCyc, so a group may be only a fragment of its pathway.

reaction | equation | compartment | EC | gene rule | PMID
Lysine oxygenase | L-Lysine + O2 → CO2 + H+ + H2O + 5-Aminopentanamide | cytosol | 1.13.12.2 | - | -
APENTAMAH | H2O + 5-Aminopentanamide → 5-Aminopentanoate + Ammonia | cytosol | 3.5.1.30 | WP_008587197.1 | -
5-aminopentanoate:2-oxoglutarate aminotransferase | 2-Oxoglutarate + 5-Aminopentanoate ⇌ L-Glutamate + 5-Oxopentanoate | cytosol | 2.6.1.48 | - | -
2 aminoadipate transaminase | L-Glutamate + 2 Oxoadipate ⇌ 2-Oxoglutarate + L 2 Aminoadipate | cytosol | 2.6.1.39 | - | -
D Lysine2 oxoglutarate aminotransferase | 2-Oxoglutarate + D-Lysine ⇌ D-Glutamate + 6-Amino-2-oxohexanoate | cytosol | - | - | -
PPD2CSPp spontaneous cyclization reaction | 6-Amino-2-oxohexanoate ⇌ H2O + Delta1-Piperideine-2-carboxylate | cytosol | - | - | -
L PipecolateNADP 2 oxidoreductase | H+ + NADPH + Delta1-Piperideine-2-carboxylate → NADP+ + L-Pipecolate | cytosol | 1.5.1.21 | - | -
L Pipecolateoxygen 1 6 oxidoreductase | O2 + L-Pipecolate → H+ + Hydrogen peroxide + 2,3,4,5-Tetrahydropyridine-2-carboxylate | cytosol | 1.5.3.7 | - | -
AAPSAS | H+ + H2O + 2,3,4,5-Tetrahydropyridine-2-carboxylate ⇌ L 2 Aminoadipate 6 semialdehyde | cytosol | 1.2.1.31, 1.4.1.18 | - | -
L-aminoadipate-semialdehyde dehydrogenase (NADH) | H2O + NAD+ + L 2 Aminoadipate 6 semialdehyde → 2 H+ + NADH + L 2 Aminoadipate | cytosol | 1.2.1.31 | WP_008581973.1 | -
Glutarate-semialdehyde:NAD+ oxidoreductase | H2O + NAD+ + 5-Oxopentanoate → 2 H+ + NADH + Glutarate | cytosol | 1.2.1.20 | WP_008583598.1 | -
Glutaryl-CoA synthetase | ATP + CoA + Glutarate → ADP + Phosphate + Glutaryl-CoA | cytosol | 6.2.1.6 | WP_008588002.1 | -
Glutaryl-CoA dehydrogenase (citosol) | FAD + H+ + Glutaryl-CoA → Crotonoyl-CoA + CO2 + FADH2 | cytosol | 1.3.99.7 | WP_008582386.1 | -
Lysine racemase | L-Lysine ⇌ D-Lysine | cytosol | 5.1.1.9 | - | -
2 Oxoadipatelipoamde 2 oxidoreductase decarboxylating and acceptor succinylating | H+ + 2 Oxoadipate + Lipoamide → CO2 + S-Glutaryldihydrolipoamide | cytosol | 1.2.4.2 | WP_008582311.1 | -
Glutaryl CoAdihydrolipoamide S succinyltransferase | CoA + S-Glutaryldihydrolipoamide → Dihydrolipoamide + Glutaryl-CoA | cytosol | 2.3.1.61 | WP_008582313.1 | -

Genes: WP_008581973.1, WP_008587197.1, WP_008588002.1, WP_008582313.1, WP_008582386.1, WP_008582311.1, WP_008583598.1

Subsystem: Lysine metabolism